Klebsiella pneumoniae 10553

Carbohydrate-active enzymes of this genome, by CAZy family (locus or protein name [GenBank protein]).
Taxonomy ID: 573
Lineage: cellular organisms; Bacteria; Pseudomonadati; Pseudomonadota; Gammaproteobacteria; Enterobacterales; Enterobacteriaceae; Klebsiella; complex; Klebsiella pneumoniae
Glycoside Hydrolases (GH) in 44 proteins; GlycosylTransferases (GT) in 19 proteins; Carbohydrate Esterases (CE) in 4 proteins; Carbohydrate-Binding Modules (CBM) in 11 proteins

GH1
  GR306_00730 [QIQ77901.1]
  GR306_11260 (AscB) [QIQ79078.1]
  GR306_12565 [QIQ79230.1]
  GR306_15420 [QIQ79603.1]
GH2
  GR306_05650 (fragment) [QIQ78485.1]
GH4
  GR306_19790 (fragment) [QIQ80173.1]
  GR306_04100 [QIQ78321.1]
  GR306_03525 (fragment) [QIQ81191.1]
  GR306_21920 [QIQ80455.1]
GH5+CBM35
  GR306_14115 [QIQ79448.1]
GH8
  GR306_18730 [QIQ80033.1]
GH13
  GR306_18980 [QIQ80067.1]
  GR306_22675 (TreC) [QIQ80549.1]
GH18
  GR306_03305 [QIQ78219.1]
GH19
  GR306_12630 [QIQ79238.1]
GH23
  GR306_15770 (MltC) [QIQ79652.1]
  GR306_23725 (SltY) [QIQ80682.1]
  GR306_13115 (MltF) [QIQ79315.1]
GH24
  GR306_02855 [QIQ78168.1]
  GR306_01010 [QIQ77938.1]
GH31
  GR306_19425 (YicI) [QIQ80125.1]
GH32
  GR306_26560 [QIQ81030.1]
GH36
  GR306_20380 [QIQ80255.1]
GH37
  GR306_09525 [QIQ78898.1]
GH39
  GR306_10880 [QIQ79042.1]
GH42
  GR306_26105 [QIQ80973.1]
GH43
  GR306_24390 [QIQ80769.1]
GH43+CBM91
  GR306_16200 [QIQ79701.1]
  GR306_23015 [QIQ80595.1]
GH77
  GR306_18195 (MalQ) [QIQ79969.1]
GH78
  GR306_06905 [QIQ78624.1]
GH102
  GR306_14630 (MltA) [QIQ79512.1]
GH103
  GR306_13935 (MltB) [QIQ79421.1]
GH105
  GR306_09990 [QIQ78959.1]
GH108
  GR306_03975 [QIQ78308.1]
  GR306_02550 (fragment) [QIQ81177.1]
GH186
  GR306_02045 (MdoG) [QIQ78073.1]
GHnc
  GR306_18975 [QIQ80066.1]
  GR306_31175 [QIQ81827.1]
  GR306_30465 [QIQ81733.1]
GT2
  GR306_19190 [QIQ80090.1]
  GR306_19180 [QIQ80088.1]
  GR306_19115 [QIQ80083.1]
  GR306_18500 (ArnC) [QIQ80005.1]
  GR306_10755 [QIQ79025.1]
  GR306_10895 [QIQ79045.1]
GT4
  GR306_19175 [QIQ80087.1]
  GR306_10760 [QIQ79026.1]
  GR306_10885 [QIQ79043.1]
GT5
  GR306_18245 (GlgA) [QIQ79977.1]
GT9
  GR306_19155 [QIQ80086.1]
GT19
  GR306_24835 (LpxB) [QIQ80829.1]
GT28
  GR306_24290 (MurG) [QIQ80754.1]
GT30
  GR306_19185 (WaaA) [QIQ80089.1]
GT35
  GR306_18200 (MalP) [QIQ79970.1]
GT73
  GR306_19145 [QIQ80085.1]
GT83
  GR306_18485 (ArnT) [QIQ80003.1]
GT119
  GR306_27440 (MrdB) [QIQ81127.1]
GTnc
  GR306_10890 [QIQ79044.1]
CE4+GH153
  GR306_21990 (PgaB) [QIQ80466.1]
CE8
  GR306_00410 [QIQ77860.1]
CE9
  GR306_27600 (NagA) [QIQ81143.1]
CE11
  GR306_24320 (LpxC) [QIQ80760.1]
CBM34+GH13
  GR306_25645 (MalZ) [QIQ80918.1]
CBM41+CBM48+GH13
  GR306_24655 (PulA) [QIQ80803.1]
CBM48+GH13
  GR306_18260 (GlgB) [QIQ79978.1]
CBM50
  GR306_06330 (LysM) [QIQ78558.1]
  GR306_15345 [QIQ79592.1]
  GR306_14290 (NlpD) [QIQ79474.1]
  GR306_09900 (MepM) [QIQ78943.1]